# SLC25A4
Organism: Homo sapiens
Evidence: text mining, prediction, high-throughput screens or automatic expansion of pathway diagrams; not curated as such by hand
Identifier: P12235
Protein name: ADP/ATP translocase 1

Text-mined or predicted regulation:
1. TFCP2 (Alpha-globin transcription factor CP2) induces transcription of SLC25A4 [ExTRI; PMID 20504995]
2. Transcription factors without a cited paper, each regulates transcription of SLC25A4: CEBPA, CTCF, EGR1, ETS1, FOS, FOXA1, HNF4A, MITF, STAT1 [PAZAR, DoRothEA confidence D]